MapMan bin: External stimuli response > light > red/far red light > substrate adaptor module of CUL4-DDB1 ubiquitin ligase complex > regulator component SPA
Species: Saccharum spontaneum
Database: MapMan bin assignment (PLAZA 5.0)
Identifier: 26.1.1.3.2
Parent bin: External stimuli response > light > red/far red light > substrate adaptor module of CUL4-DDB1 ubiquitin ligase complex

Genes assigned to this bin (4):
- Sspon.07G0001730-1A
- Sspon.07G0001730-3C
- Sspon.07G0021460-2D
- Sspon.07G0030180-1C
